GDP-L-fucose biosynthesis via de novo pathway in Hypsibius exemplaris

Class: Nucleotide-sugar biosynthesis. Proteins placed by automatic annotation (unreviewed entries).

Other members. Genes: BV898_03607 (A0A1W0X4K4)
